One subsystem of KBase model GCF_000020065.1, a genome-scale metabolic model of Metamycoplasma arthritidis 158L3-1: 3 reactions.
The model file names no subsystems; reactions are grouped by the subsystem or pathway that their identifiers have in BiGG, VMH, KEGG or MetaCyc, so a group may be only a fragment of its pathway.

1. D-threo-2,4-diaminopentanoate:NAD+ oxidoreductase (deaminating), EC 1.4.1.12
   NADH + NH3 + H+ + 2-Amino-4-oxopentanoate => H2O + NAD + 2,4-Diaminopentanoate  (cytosol)
   KEGG R04200

2. D-Ornithine 4,5-aminomutase, EC 5.4.3.5
   2,4-Diaminopentanoate => D-Ornithine  (cytosol)
   KEGG R02461

3. ornithine racemase, EC 5.1.1.10, 5.1.1.12, 5.1.1.9
   D-Ornithine => Ornithine  (cytosol)
   KEGG R00672

Subsystem: D-Arginine and D-ornithine metabolism